Organism: Beta vulgaris
Source: MapMan bin assignment (PLAZA 5.0)

Genes assigned to this bin (1):
- EL10Ac9g21877

MapMan bin: RNA processing > pre-mRNA splicing > U2-type-intron-specific major spliceosome > U5 small nuclear ribonucleoprotein particle (snRNP) > protein factor (PRPF8/SUS2)
Identifier: 16.2.1.4.4
Parent bin: RNA processing > pre-mRNA splicing > U2-type-intron-specific major spliceosome > U5 small nuclear ribonucleoprotein particle (snRNP)
